Pathway: IgSF CAM signaling - Trachymyrmex septentrionalis
KEGG pathway tsep04517
Organism: Trachymyrmex septentrionalis (Eukaryotes > Animals > Insects > Hymenoptera)
Genes are placed on KEGG's reference pathway by orthology. The organism may not use every step.
Only part of this genome's gene assignments is listed here.

[Interactions and regulation (reference wiring, genes placed by orthology)]
  Nrg binds Nrg.
  Nrg activates 108753273 [ANK2].
  108753273 [ANK2] binds alpha-Spec.
  Fak activates Src64B.
  Src64B activates Rho1.
  sl activates D-myo-Inositol 1,4,5-trisphosphate.
  cno activates Rap1.
  108757008 [RAPGEF2] activates Rap1.
  Abl inhibits 108751129 [CTNNB1] by phosphorylation.
  108755648 [AIP3] activates Rap1.
  Akt inhibits 108752569 [GSK3B] by phosphorylation.
  108752569 [GSK3B] inhibits 108751129 [CTNNB1] by phosphorylation.
  cora binds alpha-Spec.
  108753386 [CDC42]/108755727 [CDC42] activates IRSp53.
  Pax inhibits Arf51F.
  Arf51F activates Mtl/Rac1/108749843 [RAC1].
  Lar binds Lar.
  Lar activates Liprin-alpha and the complex of ckn + CASK.
  Liprin-alpha activates Grip.
  sns binds sns.
  sns activates the complex of 108751109 [PARD3] + par-6 + aPKC.
  108747946 [WASL] indirectly activates Arpc5 group (Arpc5, Arpc4, Arpc3A, Arpc1, Arp3, Arp2, Arpc2).
  Rho1 group (Rho1, Mtl, Rac1, 108749843 [RAC1]) indirectly activates Fak, Pax and 108755955 [MYLK].
  Rho1 group activates Actn.
  Pkc53E indirectly activates 108748241 [P38], bsk and rl.
  Dok indirectly activates vap.
  cno activates smash, Actn, CAP, Vinc and 108753386 [CDC42]/108755727 [CDC42].
  108753386 [CDC42]/108755727 [CDC42] indirectly activates 108755881 [IQGAP1].
  Rap1 indirectly activates 108755881 [IQGAP1].
  sl indirectly activates Calcium cation.
  sl indirectly activates rl.
  drk indirectly activates Pi3K21B/Pi3K92E.
  Pi3K21B/Pi3K92E indirectly activates Akt.
  Vav indirectly activates sl.
  Pi3K21B/Pi3K92E indirectly activates Pdk1.
  Pdk1 indirectly activates Akt.

[Genes]
  108755955: myosin-light-chain kinase [K00907; EC 2.7.11.18]
  Pi3K92E (108750446): phosphatidylinositol-4,5-bisphosphate 3-kinase catalytic subunit alpha/beta/delta [K00922; EC 2.7.1.153]
  sl (108756555): phosphatidylinositol phospholipase C, gamma-1 [K01116; EC 3.1.4.11]
  108751129: catenin beta 1 [K02105]
  Pi3K21B (108746411): phosphoinositide-3-kinase regulatory subunit alpha/beta/delta [K02649]
  Pkc53E (108747795): classical protein kinase C alpha type [K02677; EC 2.7.11.13]
  108752569: glycogen synthase kinase 3 beta [K03083; EC 2.7.11.26]
  108747558: TNF receptor-associated factor 6 [K03175; EC 2.3.2.27]
  108751109: partitioning defective protein 3 [K04237]
  vap (108749500): Ras GTPase-activating protein 1 [K04352]
  Rap1 (108752596): ras-like protein 3 [K04353]
  Cad96Ca (108749617): fibroblast growth factor receptor 1 [K04362; EC 2.7.10.1]
  drk (108746968): growth factor receptor-bound protein 2 [K04364]
  Dsor1 (108746680): mitogen-activated protein kinase kinase 1 [K04368; EC 2.7.12.2]
  rl (108756266): mitogen-activated protein kinase 1/3 [K04371; EC 2.7.11.24]
  108749843: ras-like GTP-binding protein RhoL [K04392]
  Mtl (108750175): ras-related C3 botulinum toxin substrate 1 [K04392]
  Rac1 (108756775): ras-related protein Rac1 [K04392]
  108753386: cdc42 homolog [K04393]
  108755727: cdc42 homolog [K04393]
  bsk (108751427): mitogen-activated protein kinase 8/9/10 (c-Jun N-terminal kinase) [K04440; EC 2.7.11.24]
  108748241: p38 MAP kinase [K04441; EC 2.7.11.24]
  Akt (108755963): RAC serine/threonine-protein kinase [K04456; EC 2.7.11.1]
  Rho1 (108755683): ras-like GTP-binding protein Rho1 isoform X1 [K04513]
  Appl (108755425): amyloid beta A4 protein [K04520]
  shaker (108754362): potassium voltage-gated channel Shaker-related subfamily A member 1 [K04874]
  IRSp53 (108750237): BAI1-associated protein 2 [K05627]
  108755648: atrophin-1 interacting protein 3 (BAI1-associated protein 1) [K05631]
  Lar (108751742): receptor-type tyrosine-protein phosphatase F [K05695; EC 3.1.3.48]
  Actn (108750226): actinin alpha 1/4 [K05699]
  Vinc (108754224): vinculin [K05700]
  cno (108757169): afadin [K05702]
  Src64B (108755465): tyrosine-protein kinase Src [K05704; EC 2.7.10.2]
  Fak (108755716): focal adhesion kinase 1 [K05725; EC 2.7.10.2]
  108750695: C-terminal Src kinase [K05728; EC 2.7.10.4]
  Vav (108748739): guanine nucleotide exchange factor VAV [K05730]
  mbt (108755860): p21-activated kinase 5 [K05736; EC 2.7.11.1]
  Arpc5 (108752734): actin related protein 2/3 complex, subunit 5 [K05754]
  Arpc4 (108747203): actin related protein 2/3 complex, subunit 4 [K05755]
  Arpc3A (108756793): actin related protein 2/3 complex, subunit 3 [K05756]
  Arpc1 (108748051): actin related protein 2/3 complex, subunit 1A/1B [K05757]
  Arpc2 (108749779): actin related protein 2/3 complex, subunit 2 [K05758]
  Pax (108748937): paxillin [K05760]
  aPKC (108749683): atypical protein kinase C iota type [K06069; EC 2.7.11.13]
  smash (108746415): F-box protein 20 [K06084]
  CAP (108749950): sorbin and SH3 domain containing protein 1 [K06086]
  par-6 (108745664): partitioning defective protein 6 [K06093]
  CASK (108753552): calcium/calmodulin-dependent serine protein kinase [K06103; EC 2.7.11.1]
  alpha-Spec (108746478): spectrin alpha, non-erythrocytic (fodrin) [K06114]
  Pdk1 (108753363): 3-phosphoinositide dependent protein kinase-1 [K06276; EC 2.7.11.1]
  Fas2 (108745548): neural cell adhesion molecule [K06491]
  Abl (108754529): abelson tyrosine-protein kinase 1 [K06619; EC 2.7.10.2]
  Nrg (108753214): neuronal cell adhesion molecule [K06756]
  108745600: netrin 1 [K06843]
  108752113: tyrosine-protein phosphatase non-receptor type 11 [K07293; EC 3.1.3.48]
  NLG-3 (108749537): neuroligin-1-like [K07378]
  108749544: uncharacterized protein LOC108749544 [K07378]
  NLG-4 (108749553): neuroligin-4, Y-linked-like [K07378]
  Arf51F (108755875): ADP-ribosylation factor 6 [K07941]
  108757008: Rap guanine nucleotide exchange factor 2 [K08018]
  108753273: ankyrin-2 [K09255]
  zip (108745516): myosin heavy chain 9/10/11/14 [K10352]
  108746628: dynein light chain LC8-type [K10418]
  Mlc-c (108751116): myosin light chain 6 [K12751]
  sqh (108752994): myosin regulatory light chain 12 [K12757]
  108755881: Ras GTPase-activating-like protein IQGAP1 [K16848]
  Arp2 (108755726): actin-related protein 2 [K17260]
  Arp3 (108750883): actin-related protein 3 [K18584]
  108748917: metastasis suppressor protein 1 [K20128]
  Dok (108746355): docking protein 2 [K20234]
  Grip (108747254): glutamate receptor-interacting protein [K20251]
  ckn (108753628): CASK-interacting protein [K21952]
  108747946: neural Wiskott-Aldrich syndrome protein [K23612]
  cora (108751422): band 4.1-like protein 1/2/3 [K23961]
  sns (108749978): nephrin [K24496]
  Liprin-alpha (108746557): liprin-alpha [K26226]
  vari (108756436): MAGUK p55 subfamily member 6 [K28619]
